Cysteine and methionine metabolism - Asterias amurensis (Northern Pacific seastar)
KEGG pathway aamu00270
Organism: Asterias amurensis (Northern Pacific seastar) (Eukaryotes > Animals > other Deuterostomes > Echinoderms)
Derived from the reference map by orthology, which does not show that the pathway is active here.
Only part of this genome's gene assignments is listed here.
Class: Metabolism > Amino acid metabolism

Cysteine and methionine are sulfur-containing amino acids. Cysteine is synthesized from serine through different pathways in different organism groups. In bacteria and plants, cysteine is converted from serine (via acetylserine) by transfer of hydrogen sulfide. In animals, methionine-derived homocysteine is used as sulfur source and its condensation product with serine (cystathionine) is converted to cysteine. Cysteine is metabolized to pyruvate in multiple routes. Methionine is an essential amino acid, which animals cannot synthesize. In bacteria and plants, methionine is synthesized from aspartate. S-Adenosylmethionine (SAM), synthesized from methionine and ATP, is a methyl group donor in many important transfer reactions including DNA methylation for regulation of gene expression. SAM may also be used to regenerate methionine in the methionine salvage pathway.

Methionine salvage pathway (module M00034, complete in this genome):
(1) L-Methionine => S-Adenosyl-L-methionine. Reaction R00177.
(2) S-Adenosyl-L-methionine => S-Adenosylmethioninamine. S-Adenosyl-L-methionine + H+ <=> S-Adenosylmethioninamine + CO2 (R00178, EC 4.1.1.50). Catalysed by S-adenosylmethionine decarboxylase: 139946849.
(3) S-Adenosylmethioninamine => 5'-Methylthioadenosine. Reaction R01920.
(4) 5'-Methylthioadenosine => 5-Methylthio-D-ribose. Reaction R01401.
(5) 5-Methylthio-D-ribose => S-Methyl-5-thio-D-ribose 1-phosphate. ATP + 5-Methylthio-D-ribose <=> ADP + S-Methyl-5-thio-D-ribose 1-phosphate (R04143, EC 2.7.1.100). Catalysed by 5-methylthioribose kinase: 139933982, 139952816, 139952817, 139953183.
* Alternative to steps 4-5: 5'-Methylthioadenosine => S-Methyl-5-thio-D-ribose 1-phosphate. 5'-Methylthioadenosine + Orthophosphate <=> Adenine + S-Methyl-5-thio-D-ribose 1-phosphate (R01402, EC 2.4.2.28). Catalysed by 5'-methylthioadenosine phosphorylase: 139946090.
(6) S-Methyl-5-thio-D-ribose 1-phosphate <=> S-Methyl-5-thio-D-ribulose 1-phosphate (R04420, EC 5.3.1.23). Catalysed by methylthioribose-1-phosphate isomerase: 139942915.
(7) S-Methyl-5-thio-D-ribulose 1-phosphate => 2,3-Diketo-5-methylthiopentyl-1-phosphate. S-Methyl-5-thio-D-ribulose 1-phosphate <=> 2,3-Diketo-5-methylthiopentyl-1-phosphate + H2O (R07392, EC 4.2.1.109). Catalysed by methylthioribulose-1-phosphate dehydratase: 139953731.
(8) 2,3-Diketo-5-methylthiopentyl-1-phosphate => 2-Hydroxy-3-keto-5-methylthiopentenyl-1-phosphate. Reaction R07393.
(9) 2-Hydroxy-3-keto-5-methylthiopentenyl-1-phosphate => 1,2-Dihydroxy-5-(methylthio)pent-1-en-3-one. Reaction R07394.
* Alternative to steps 8-9: 2,3-Diketo-5-methylthiopentyl-1-phosphate => 1,2-Dihydroxy-5-(methylthio)pent-1-en-3-one. 2,3-Diketo-5-methylthiopentyl-1-phosphate + H2O <=> 1,2-Dihydroxy-5-(methylthio)pent-1-en-3-one + Orthophosphate (R07395, EC 3.1.3.77). Catalysed by enolase-phosphatase E1: 139942449.
(10) 1,2-Dihydroxy-5-(methylthio)pent-1-en-3-one => 4-Methylthio-2-oxobutanoic acid. 1,2-Dihydroxy-5-(methylthio)pent-1-en-3-one + Oxygen <=> 4-Methylthio-2-oxobutanoic acid + Formate (R07364, EC 1.13.11.54). Catalysed by 1,2-dihydroxy-3-keto-5-methylthiopentene dioxygenase: 139949475.
(11) 4-Methylthio-2-oxobutanoic acid => L-Methionine. 4-Methylthio-2-oxobutanoic acid + L-Glutamate <=> L-Methionine + 2-Oxoglutarate (R07396, EC 2.6.1.5). Catalysed by tyrosine aminotransferase: 139934425.

Cysteine biosynthesis, homocysteine + serine => cysteine (module M00338, complete in this genome):
(1) L-Serine + L-Homocysteine => L-Cystathionine. L-Serine + L-Homocysteine <=> L-Cystathionine + H2O (R01290, EC 4.2.1.22). Catalysed by cystathionine beta-synthase: 139951307, 139951311.
(2) L-Cystathionine <=> L-Cysteine. L-Cystathionine + H2O <=> L-Cysteine + Ammonia + 2-Oxobutanoate (R01001, EC 4.4.1.1). Catalysed by cystathionine gamma-lyase: 139946166.

Further reactions:
* L-Cystathionine => L-Homocysteine. L-Cystathionine + H2O <=> L-Homocysteine + Ammonia + Pyruvate (R01286, EC 4.4.1.13). Catalysed by kynurenine---oxoglutarate transaminase / cysteine-S-conjugate beta-lyase / glutamine---phenylpyruvate transaminase: 139948293.
* L-Homocysteine => L-Methionine. 5-Methyltetrahydrofolate + L-Homocysteine <=> Tetrahydrofolate + L-Methionine (R00946, EC 2.1.1.13). Catalysed by 5-methyltetrahydrofolate--homocysteine methyltransferase: 139946954.
* S-Adenosyl-L-methionine => S-Adenosyl-L-homocysteine. S-Adenosyl-L-methionine + DNA cytosine <=> S-Adenosyl-L-homocysteine + 5-Methylcytosine in DNA (R04858, EC 2.1.1.37). Catalysed by DNA (cytosine-5)-methyltransferase 1: 139948065; DNA (cytosine-5)-methyltransferase 3: 139949882.
* O-Acetyl-L-serine + Hydrogen sulfide => L-Cysteine. O-Acetyl-L-serine + Hydrogen sulfide <=> L-Cysteine + Acetate (R00897, EC 2.5.1.47). Catalysed by cysteine synthase: 139935481.
* S-Adenosyl-L-methionine => S-Adenosyl-L-homocysteine. S-Adenosyl-L-methionine + Glycine <=> S-Adenosyl-L-homocysteine + Sarcosine (R00367, EC 2.1.1.20). Catalysed by glycine N-methyltransferase: 139948417.
* S-Adenosylmethioninamine => 5'-Methylthioadenosine. S-Adenosylmethioninamine + Spermidine <=> 5'-Methylthioadenosine + Spermine (R02869, EC 2.5.1.22). Catalysed by spermine synthase: 139947451.
* 1,2-Dihydroxy-5-(methylthio)pent-1-en-3-one => 3-(Methylthio)propanoate. 1,2-Dihydroxy-5-(methylthio)pent-1-en-3-one + Oxygen <=> 3-(Methylthio)propanoate + Formate + CO (R07363, EC 1.13.11.53). Catalysed by 1,2-dihydroxy-3-keto-5-methylthiopentene dioxygenase: 139949475.
* L-Homocysteine => L-Methionine. Betaine + L-Homocysteine <=> N,N-Dimethylglycine + L-Methionine (R02821, EC 2.1.1.5). Catalysed by betaine-homocysteine S-methyltransferase: 139941757, 139943076, 139946702, 139946703.
* L-Homocysteine => L-Methionine. S-Methyl-L-methionine + L-Homocysteine <=> 2 L-Methionine (R11063, EC 2.1.1.10). Catalysed by homocysteine S-methyltransferase: 139945587.
* 2-Oxobutanoate <=> (S)-2-Aminobutanoate. (S)-2-Aminobutanoate + 2-Oxoglutarate <=> 2-Oxobutanoate + L-Glutamate (R10991, EC 2.6.1.42). Catalysed by branched-chain amino acid aminotransferase: 139953967.
* (S)-2-Aminobutanoate => gamma-L-Glutamyl-L-2-aminobutyrate. ATP + L-Glutamate + (S)-2-Aminobutanoate <=> ADP + Orthophosphate + gamma-L-Glutamyl-L-2-aminobutyrate (R10993, EC 6.3.2.2). Catalysed by glutamate---cysteine ligase catalytic subunit: 139949697; glutamate---cysteine ligase regulatory subunit: 139948507.
* gamma-L-Glutamyl-L-2-aminobutyrate => Ophthalmate. ATP + gamma-L-Glutamyl-L-2-aminobutyrate + Glycine <=> ADP + Orthophosphate + Ophthalmate (R10994, EC 6.3.2.3). Catalysed by glutathione synthase: 139934325.
* 2-Oxobutanoate <=> (S)-2-Aminobutanoate. L-Alanine + 2-Oxobutanoate <=> Pyruvate + (S)-2-Aminobutanoate (R10992, EC 2.6.1.44). Catalysed by alanine-glyoxylate transaminase / (R)-3-amino-2-methylpropionate-pyruvate transaminase: 139935102.
* L-Cysteine <=> Pyruvate. L-Cysteine + H2O <=> Hydrogen sulfide + Pyruvate + Ammonia (R00782, EC 4.4.1.1, 4.4.1.13). Catalysed by kynurenine---oxoglutarate transaminase / cysteine-S-conjugate beta-lyase / glutamine---phenylpyruvate transaminase: 139948293; cystathionine gamma-lyase: 139946166.
* L-Cysteine => 3-Sulfino-L-alanine. L-Cysteine + Oxygen <=> 3-Sulfino-L-alanine (R00893, EC 1.13.11.20). Catalysed by cysteine dioxygenase: 139937282.
* 3-Sulfino-L-alanine => 3-Sulfinylpyruvate. 3-Sulfino-L-alanine + 2-Oxoglutarate <=> 3-Sulfinylpyruvate + L-Glutamate (R02619, EC 2.6.1.1). Catalysed by aspartate aminotransferase, cytoplasmic: 139940436; aspartate aminotransferase, mitochondrial: 139934610.
* Mercaptopyruvate => 3-Mercaptolactate. 3-Mercaptolactate + NAD+ <=> Mercaptopyruvate + NADH + H+ (R03104, EC 1.1.1.27). Catalysed by L-lactate dehydrogenase: 139943874.
* L-Cysteine <=> Mercaptopyruvate. L-Cysteine + 2-Oxoglutarate <=> Mercaptopyruvate + Glutamate (R00896, EC 2.6.1.1). Catalysed by aspartate aminotransferase, cytoplasmic: 139940436; aspartate aminotransferase, mitochondrial: 139934610.
* L-Cysteate <=> 3-Sulfopyruvate. L-Cysteate + 2-Oxoglutarate <=> 3-Sulfopyruvate + L-Glutamate (R02433, EC 2.6.1.1). Catalysed by aspartate aminotransferase, cytoplasmic: 139940436; aspartate aminotransferase, mitochondrial: 139934610.
* D-Cysteine => Pyruvate. D-Cysteine + H2O <=> Hydrogen sulfide + Ammonia + Pyruvate (R01874, EC 4.4.1.15). Catalysed by D-cysteine desulfhydrase: 139944981.
* L-Cystine => Thiocysteine. L-Cystine + H2O <=> Pyruvate + Ammonia + Thiocysteine (R02408, EC 4.4.1.1, 4.4.1.13). Catalysed by kynurenine---oxoglutarate transaminase / cysteine-S-conjugate beta-lyase / glutamine---phenylpyruvate transaminase: 139948293; cystathionine gamma-lyase: 139946166.
* L-Serine => Dehydroalanine. L-Serine <=> Dehydroalanine + H2O (R00590, EC 4.3.1.17). Catalysed by L-serine/L-threonine ammonia-lyase: 139939073.
* O-Phospho-L-serine <=> 3-Phosphonooxypyruvate. O-Phospho-L-serine + 2-Oxoglutarate <=> 3-Phosphonooxypyruvate + L-Glutamate (R04173, EC 2.6.1.52). Catalysed by phosphoserine aminotransferase: 139937481.
* 3-Phosphonooxypyruvate <=> 3-Phospho-D-glycerate. 3-Phospho-D-glycerate + NAD+ <=> 3-Phosphonooxypyruvate + NADH + H+ (R01513, EC 1.1.1.95). Catalysed by D-3-phosphoglycerate dehydrogenase / 2-oxoglutarate reductase: 139948625.
* O-Phospho-L-serine => L-Cysteine. O-Phospho-L-serine + Hydrogen sulfide <=> L-Cysteine + Orthophosphate (R07274, EC 2.5.1.47). Catalysed by cysteine synthase: 139935481.
* (2R)-3-Sulfolactate <=> 3-Sulfopyruvate. (2R)-3-Sulfolactate + NAD+ <=> 3-Sulfopyruvate + NADH + H+ (R07136, EC 1.1.1.37). Catalysed by malate dehydrogenase: 139946119; malate dehydrogenase: 139938191.

Modules complete in this genome:
* Methionine salvage pathway (M00034)
* Cysteine biosynthesis, homocysteine + serine => cysteine (M00338)
